Polysaccharide Lyase family PL14_4
==================================

CAZy family.
Activities in Family: : Alginate lyase (EC 4.2.2.-); Endo-β-1,4-glucuronan lyase (EC 4.2.2.14); Oligoalginate lyase / exo-alginate lyase (EC 4.2.2.26); Poly(β-mannuronate) lyase / M-specific alginate lyase (EC 4.2.2.3);
Activities in Sub Family: No known activity in this subfamily.
Mechanism: b-elimination
3D Structure Status: β-jelly roll